Organism: Candidatus Termititenax aidoneus. Proteins placed by automatic annotation (unreviewed entries).

Other members. Genes: rmlD (NO1_0068, A0A388T7A0)

Pathway: dTDP-L-rhamnose biosynthesis (carbohydrate biosynthesis) in Candidatus Termititenax aidoneus.
